Purine nucleoside salvage in Methanosarcina thermophila TM-1

Class: Purine metabolism. Proteins placed by automatic annotation (unreviewed entries).

Member: S-methyl-5'-thioinosine phosphorylase (EC 2.4.2.44). Genes: MSTHT_0237 (A0A0E3NA00)
  S-methyl-5'-thioinosine + phosphate = 5-(methylsulfanyl)-alpha-D-ribose 1-phosphate + hypoxanthine [RHEA:30643]
